A KEGG organism pathway
Organism: Flavobacterium alkalisoli (Prokaryotes > Bacteria > Bacteroidota > Flavobacterium)
Genes are placed on KEGG's reference pathway by orthology. The organism may not use every step.

## Reaction sequence 1 (genes listed for only part of it)
(1) L-Aspartate => Iminoaspartate. Reaction R00481 or R07410 or R07407. No gene is listed for this step.
(2) Iminoaspartate => Quinolinate. Reaction R04292. No gene is listed for this step.
(3) Quinolinate => Nicotinate D-ribonucleotide. Nicotinate D-ribonucleotide + Diphosphate + CO2 <=> Quinolinate + 5-Phospho-alpha-D-ribose 1-diphosphate (R03348, EC 2.4.2.19). Catalysed by nicotinate-nucleotide pyrophosphorylase (carboxylating): nadC (FUA48_10220).
(4) Nicotinate D-ribonucleotide <=> Deamino-NAD+. ATP + Nicotinate D-ribonucleotide <=> Diphosphate + Deamino-NAD+ (R03005, EC 2.7.7.18). Catalysed by nicotinate-nucleotide adenylyltransferase: FUA48_04550.
(5) Deamino-NAD+ => NAD+. ATP + Deamino-NAD+ + Ammonia <=> AMP + Diphosphate + NAD+ (R00189, EC 6.3.1.5). Catalysed by NAD+ synthase: nadE (FUA48_01315).

## Further reactions
- Maleic acid <=> Fumarate (R01087, EC 5.2.1.1). Catalysed by maleate isomerase: FUA48_13775.
- Succinate semialdehyde => Succinate. Succinate semialdehyde + NAD+ + H2O <=> Succinate + NADH + H+ (R00713, EC 1.2.1.16). Catalysed by succinate-semialdehyde dehydrogenase / glutarate-semialdehyde dehydrogenase: FUA48_13500.
- Succinate semialdehyde => Succinate. Succinate semialdehyde + NADP+ + H2O <=> Succinate + NADPH + H+ (R00714, EC 1.2.1.16, 1.2.1.79). Catalysed by succinate-semialdehyde dehydrogenase / glutarate-semialdehyde dehydrogenase: FUA48_13500.
- Nicotinate D-ribonucleotide => Nicotinate D-ribonucleoside. Nicotinate D-ribonucleotide + H2O <=> Nicotinate D-ribonucleoside + Orthophosphate (R03346, EC 3.1.3.5). Catalysed by 5'-nucleotidase: FUA48_10285; 5'/3'-nucleotidase: surE (FUA48_06505).
- Nicotinamide D-ribonucleotide <=> NAD+. ATP + Nicotinamide D-ribonucleotide <=> Diphosphate + NAD+ (R00137, EC 2.7.7.18). Catalysed by nicotinate-nucleotide adenylyltransferase: FUA48_04550.
- NAD+ => NADP+. ATP + NAD+ <=> ADP + NADP+ (R00104, EC 2.7.1.23). Catalysed by NAD+ kinase: FUA48_01720.
- NAD+ => Nicotinamide. NAD+ + Histone N6-acetyl-L-lysine + H2O <=> Nicotinamide + Histone-L-lysine + O-Acetyl-ADP-ribose + H+ (R10633, EC 2.3.1.286). Catalysed by NAD-dependent protein deacetylase/lipoamidase: FUA48_15375.
- NAD+ => Nicotinamide. NAD+ + Protein N6-acetyl-L-lysine + H2O <=> Nicotinamide + Protein lysine + O-Acetyl-ADP-ribose + H+ (R10634, EC 2.3.1.286). Catalysed by NAD-dependent protein deacetylase/lipoamidase: FUA48_15375.
- Nicotinamide D-ribonucleotide <=> Nicotinamide. Nicotinamide D-ribonucleotide + Diphosphate <=> Nicotinamide + 5-Phospho-alpha-D-ribose 1-diphosphate (R01271, EC 2.4.2.12). Catalysed by nicotinamide phosphoribosyltransferase: FUA48_01850.
- Nicotinamide D-ribonucleotide => Nicotinamide-beta-riboside. Nicotinamide D-ribonucleotide + H2O <=> Nicotinamide-beta-riboside + Orthophosphate (R02323, EC 3.1.3.5). Catalysed by 5'-nucleotidase: FUA48_10285; 5'/3'-nucleotidase: surE.

The pathway described above: Nicotinate and nicotinamide metabolism - Flavobacterium alkalisoli
KEGG pathway fak00760
Class: Metabolism > Metabolism of cofactors and vitamins
